# OMERI09G10200 targets (part 2 of 3)

Organism: Oryza meridionalis
Source: PlantRegMap
Method: promoter scan with the factor's binding motif, no further support

Genes with the motif in their promoter, continued:
OMERI01G22220, OMERI04G13410, OMERI01G28530, OMERI01G39910, OMERI04G07710, OMERI03G06680, OMERI06G07920, OMERI11G00750, OMERI01G03550, OMERI02G24470, OMERI05G19170, OMERI06G20420, OMERI08G06920, OMERI05G09340, OMERI02G30470, OMERI02G33020, OMERI09G11270, OMERI02G33610, OMERI02G28000, OMERI03G16670, OMERI03G09800, OMERI03G11230, OMERI10G12030, OMERI07G12040, OMERI02G20640,
OMERI04G07860, OMERI08G00450, OMERI06G11970, OMERI06G10690, OMERI05G22370, OMERI06G05900, OMERI06G25020, OMERI02G11390, OMERI07G17530, OMERI05G14710, OMERI02G07110, OMERI05G06030, OMERI09G13330, OMERI03G18570, OMERI01G29390, OMERI02G10260, OMERI10G07920, OMERI03G29250, OMERI03G05560, OMERI03G17390, OMERI12G05530, OMERI03G33680, OMERI03G02080, OMERI02G13860, OMERI05G02310,
NCRNA_785, OMERI06G11940, OMERI02G35370, OMERI01G03900, NCRNA_6735, OMERI07G17260, OMERI04G21540, OMERI02G15950, OMERI10G04970, OMERI02G33820, OMERI05G22540, OMERI12G14430, MOCS3, OMERI01G29120, OMERI11G10110, OMERI07G09360, OMERI07G08860, LSM8, NCRNA_525, OMERI01G13410, OMERI02G11710, OMERI01G22870, OMERI11G15530, OMERI11G08760, OMERI08G12540,
OMERI08G14210, OMERI07G09610, OMERI02G19730, OMERI08G12360, OMERI06G00280, OMERI04G26180, OMERI11G09250, OMERI11G02760, OMERI03G28990, OMERI01G11160, OMERI05G10710, OMERI05G12870, OMERI01G06510, OMERI03G13990, OMERI01G06870, OMERI01G37910, OMERI05G04210, OMERI02G19120, OMERI12G12340, OMERI04G20300, OMERI02G27600, OMERI01G08240, OMERI07G04990, OMERI04G08100, OMERI01G19630,
OMERI08G08530, OMERI09G08780, OMERI02G18470, OMERI03G37020, OMERI01G37440, OMERI05G13110, OMERI01G39130, OMERI01G39350, OMERI07G03070, OMERI06G27060, OMERI01G38860, OMERI11G02900, OMERI12G12690, OMERI12G07150, OMERI10G06690, OMERI02G11880, OMERI06G10190, OMERI10G06670, OMERI03G09450, OMERI07G08620, OMERI11G15920, OMERI01G10890, OMERI11G17600, OMERI02G29200, OMERI04G25430,
OMERI03G26500, OMERI06G22220, OMERI02G16340, OMERI06G15980, OMERI01G26060, OMERI08G12050, OMERI08G06010, OMERI03G22770, OMERI10G11820, OMERI02G23400, OMERI02G12540, NCRNA_7131, OMERI11G06560, OMERI06G22070, OMERI02G22220, OMERI04G14380, OMERI02G25890, NCRNA_347, OMERI08G06460, OMERI09G14360, OMERI02G13050, OMERI06G20570, OMERI01G02430, OMERI04G16060, OMERI07G10070,
OMERI05G19150, OMERI11G01250, OMERI08G02690, OMERI11G18890, OMERI02G29190, OMERI04G11970, OMERI04G11790, OMERI12G13340, OMERI01G32810, OMERI12G13630, OMERI04G24100, OMERI04G07990, OMERI02G00530, OMERI06G28250, OMERI02G03140, OMERI03G13360, OMERI12G13280, OMERI11G03730, OMERI12G12660, OMERI07G17830, OMERI04G14110, OMERI09G06860, OMERI05G20240, OMERI01G24110, OMERI04G02340,
OMERI11G13740, OMERI02G08460, OMERI02G17460, OMERI01G31220, OMERI09G04610, OMERI05G15720, NCRNA_30, OMERI10G11360, OMERI02G22540, OMERI07G11820, OMERI01G03220, OMERI06G25090, OMERI03G29420, NCRNA_7056, OMERI02G00730, OMERI01G39370, OMERI07G02440, OMERI02G27390, OMERI03G22190, OMERI08G07270, OMERI02G20490, OMERI01G25810, OMERI04G08910, OMERI11G10640, OMERI02G33970,
OMERI03G22920, OMERI02G13830, OMERI02G18400, OMERI01G34460, OMERI07G15070, OMERI02G03340, OMERI03G19350, OMERI04G05330, OMERI02G08590, OMERI08G01890, OMERI06G23020, OMERI12G08770, OMERI11G06620, OMERI10G00940, OMERI10G13780, OMERI07G17040, OMERI03G15250, OMERI07G11600, OMERI09G13200, OMERI03G21250, OMERI04G22870, OMERI03G33170, OMERI11G11200, OMERI11G05380, OMERI01G35890,
OMERI11G06100, OMERI02G00030, OMERI07G06560, OMERI09G03600, OMERI09G10860, OMERI06G17650, OMERI03G24550, OMERI05G18130, OMERI03G18370, OMERI01G13120, OMERI04G16210, OMERI02G17370, OMERI11G14730, OMERI08G17290, OMERI04G01040, OMERI10G00320, OMERI07G18150, OMERI02G32760, OMERI09G03430, OMERI01G20010, OMERI07G13570, OMERI01G06150, OMERI07G10660, OMERI06G03570, OMERI02G29400,
OMERI05G19300, OMERI10G13670, OMERI06G05030, OMERI07G22770, OMERI04G01430, OMERI05G00500, OMERI03G16770, OMERI02G29940, OMERI03G13960, OMERI10G10620, OMERI01G02140, OMERI02G00590, OMERI05G22020, OMERI12G05660, OMERI01G07610, OMERI12G06390, OMERI05G07670, OMERI05G21740, OMERI01G07460, OMERI03G17460, OMERI05G04880, OMERI11G13490, OMERI01G30530, OMERI03G18350, OMERI11G00780,
OMERI08G13780, TRNA_388, OMERI08G03610, OMERI10G08330, OMERI05G16510, OMERI01G19460, OMERI04G03850, OMERI01G34940, OMERI04G16560, OMERI05G20460, OMERI01G07940, OMERI01G31950, OMERI05G20190, OMERI05G20140, OMERI09G12130, OMERI08G04760, OMERI06G06570, OMERI01G27340, OMERI03G34900, OMERI02G32140, OMERI09G03410, OMERI07G00250, OMERI02G01400, OMERI08G06500, OMERI03G22330,
OMERI07G14500, OMERI02G33870, OMERI03G12980, OMERI02G11370, OMERI10G13520, OMERI06G18760, OMERI09G07580, OMERI06G28050, OMERI03G16810, OMERI09G00510, OMERI03G31710, OMERI01G23070, OMERI01G03250, OMERI10G00040, OMERI12G09680, OMERI04G05850, OMERI01G01280, OMERI02G21540, OMERI07G07310, OMERI03G37810, OMERI02G27700, OMERI12G05100, OMERI08G14630, OMERI02G06620, OMERI06G23150,
OMERI03G01120, OMERI11G16550, OMERI07G13200, OMERI08G14980, OMERI01G28360, OMERI02G34930, TRNA_539, OMERI04G09230, OMERI05G03480, OMERI06G20530, OMERI07G04040, OMERI04G22130, OMERI06G21200, NCRNA_1113, OMERI11G07250, OMERI11G12910, OMERI03G04700, NCRNA_6976, OMERI08G12080, OMERI02G31810, OMERI12G12490, NCRNA_971, OMERI05G01200, OMERI03G23950, OMERI09G10030,
OMERI03G04410, OMERI02G11490, OMERI07G19300, NCRNA_6834, OMERI12G10640, OMERI10G03040, OMERI07G05200, OMERI05G18900, OMERI07G08780, OMERI04G23400, OMERI07G13970, OMERI01G09250, OMERI06G24770, NCRNA_945, OMERI03G37350, OMERI09G11950, OMERI04G05680, OMERI03G19130, OMERI05G01320, OMERI02G15300, OMERI05G03650, OMERI06G14450, OMERI09G03750, OMERI07G09410, OMERI10G09820,
OMERI01G17010, OMERI01G39330, OMERI03G33930, OMERI02G06830, OMERI09G06350, OMERI01G21130, OMERI11G03230, OMERI01G10320, OMERI04G01300, OMERI01G18040, OMERI02G17080, OMERI01G13690, OMERI05G11220, OMERI03G29130, OMERI06G25490, OMERI06G08460, OMERI10G09360, OMERI05G02580, OMERI02G27620, OMERI06G12570, OMERI12G09370, OMERI01G21100, OMERI01G32060, OMERI11G08890, OMERI09G11420,
OMERI07G03710, OMERI02G17730, OMERI02G29740, OMERI07G07060, OMERI02G24630, OMERI11G00070, OMERI06G21850, OMERI12G08640, OMERI01G25170, OMERI12G00540, OMERI05G04650, OMERI05G19830, OMERI01G28220, OMERI06G20540, OMERI11G01950, OMERI09G14270, OMERI06G13640, OMERI11G13940, OMERI12G12600, OMERI01G14100, OMERI05G17420, OMERI01G41990, OMERI12G06990, OMERI01G16580, OMERI02G33800,
NCRNA_324, OMERI06G14260, OMERI06G07710, OMERI02G33690, OMERI01G22420, OMERI10G11240, OMERI03G18040, OMERI07G18660, OMERI05G03730, OMERI05G12610, OMERI01G01700, OMERI05G11720, OMERI05G05020, OMERI05G15070, OMERI09G10620, OMERI07G14180, OMERI08G13010, OMERI12G12570, OMERI02G19110, OMERI01G18500, NCRNA_1334, OMERI05G14690, OMERI11G14020, OMERI08G14440, OMERI02G26770,
OMERI07G06830, OMERI03G27270, OMERI06G23780, OMERI08G12450, OMERI05G05280, OMERI03G37820, OMERI11G02520, OMERI06G10220, OMERI06G09720, OMERI07G21580, OMERI03G12920, OMERI01G36790, OMERI01G39530, OMERI01G10800, OMERI11G00350, OMERI01G20940, OMERI11G11810, OMERI11G02130, OMERI04G20250, OMERI02G03510, OMERI12G05790, OMERI07G09350, OMERI07G00430, OMERI01G12460, OMERI02G04670,
OMERI11G17320, OMERI04G02110, OMERI05G15060, OMERI03G13740, OMERI02G27960, OMERI11G03820, MLO, OMERI03G12750, OMERI05G20550, OMERI01G00400, OMERI09G14260, OMERI04G12570, OMERI03G26060, OMERI10G02450, OMERI01G20420, OMERI10G11210, OMERI09G08950, OMERI01G05430, OMERI10G09580, OMERI07G03190, OMERI04G05500, OMERI02G23710, OMERI05G02040, OMERI01G01270, OMERI01G09480,
OMERI07G22160, OMERI02G00840, OMERI07G18890, OMERI11G00970, OMERI03G33210, OMERI09G10040, OMERI06G19680, OMERI01G01540, OMERI02G35890, OMERI06G19050, OMERI04G02420, OMERI01G13200, OMERI08G03290, OMERI03G36140, OMERI02G16170, OMERI01G03260, OMERI05G03550, OMERI07G18670, OMERI06G09220, OMERI04G05630, OMERI01G35470, OMERI11G14870, OMERI07G05710, OMERI11G15450, GATA,
OMERI04G10170, OMERI02G20400, OMERI02G15390, OMERI09G06260, OMERI03G19610, NCRNA_436, OMERI04G05490, OMERI06G01700, OMERI10G06090, OMERI11G04390, OMERI03G28750, OMERI01G03540, OMERI07G19250, OMERI11G15700, OMERI02G34730, OMERI02G12590, OMERI06G23290, OMERI03G27390, OMERI12G08310, OMERI01G34820, OMERI05G19190, OMERI03G24670, OMERI03G19340, OMERI06G13900, OMERI05G05390,
OMERI01G40830, OMERI01G20280, OMERI06G08100, OMERI08G02750, OMERI03G02010, OMERI02G23760, OMERI04G17230, OMERI04G05800, OMERI12G00590, OMERI04G07290, OMERI05G23430, OMERI01G31930, OMERI01G19840, OMERI02G02530, OMERI09G05050, OMERI01G32530, OMERI04G07180, OMERI03G04860, OMERI05G06890, OMERI02G11700, OMERI01G13280, OMERI05G13210, OMERI04G17100, OMERI03G30960, OMERI07G01540,
OMERI02G11470, OMERI05G08680, OMERI04G15920, OMERI01G10810, OMERI06G16110, OMERI08G02670, OMERI08G12730, OMERI06G07360, OMERI10G06260, OMERI09G14900, OMERI12G07740, OMERI03G20450, OMERI03G30270, OMERI01G04520, OMERI10G07570, OMERI03G15560, OMERI07G03990, OMERI05G07120, OMERI03G31220, OMERI07G02400, NCRNA_1633, OMERI12G09040, OMERI03G28290, OMERI06G13250, OMERI05G10340,
OMERI03G34470, OMERI10G12350, OMERI10G02930, OMERI08G03390, OMERI05G21610, NCRNA_1914, OMERI01G39340, OMERI08G16010, OMERI08G01000, OMERI04G15220, OMERI11G03660, OMERI12G01110, OMERI03G17440, OMERI03G06800, OMERI09G07930, OMERI07G11770, OMERI01G01880, OMERI08G09070, OMERI05G20150, OMERI03G19180, OMERI05G00810, OMERI06G05140, OMERI07G12060, OMERI07G12780, OMERI04G17360,
OMERI01G03830, OMERI01G06090, OMERI01G13290, OMERI07G20210, OMERI03G04570, OMERI01G05830, OMERI01G36130, OMERI08G13290, TRNA_184, OMERI02G22240, OMERI08G15720, OMERI02G19960, OMERI03G27850, OMERI05G19500, OMERI02G29370, OMERI01G33280, OMERI08G06060, OMERI06G15940, OMERI06G28140, OMERI06G10320, OMERI07G15310, OMERI10G08460, OMERI11G07190, OMERI01G04840, OMERI09G14730,
OMERI01G42410, OMERI07G18620, OMERI06G21500, OMERI02G19070, OMERI04G21820, OMERI02G13290, OMERI09G12590, OMERI12G12780, NCRNA_521, OMERI04G10090, OMERI09G08260, OMERI07G18650, OMERI02G20970, OMERI07G10390, OMERI01G19300, OMERI12G12180, OMERI03G24400, OMERI05G19990, OMERI01G15660, OMERI10G14790, OMERI03G13130, OMERI01G12390, OMERI03G24990, OMERI03G11910, OMERI06G02050,
OMERI10G13100, OMERI04G09690, OMERI05G14020, OMERI02G09370, OMERI07G18900, OMERI04G12390, OMERI10G05720, NCRNA_611, OMERI12G06470, NCRNA_1188, OMERI02G07870, OMERI03G31420, OMERI10G01580, OMERI01G08490, OMERI11G16710, OMERI01G01410, OMERI08G13610, OMERI07G01160, OMERI05G06940, OMERI05G03190, OMERI02G25590, OMERI08G00560, OMERI10G07740, OMERI03G30580, OMERI01G15610,
OMERI12G09490, OMERI12G05780, OMERI05G01980, OMERI11G17840, OMERI11G01150, OMERI12G09780, OMERI02G12790, OMERI09G13680, NCRNA_1654, OMERI06G08160, OMERI01G09960, OMERI06G10980, OMERI03G32360, OMERI02G35620, OMERI08G05490, OMERI06G20870, OMERI12G07700, OMERI04G21230, OMERI07G04670, OMERI08G05280, OMERI04G08830, OMERI11G04640, OMERI05G06160, OMERI05G04840, OMERI01G24760,
OMERI12G11120, OMERI05G12850, OMERI08G07650, OMERI10G06480, OMERI01G07560, OMERI05G21400, OMERI02G10890, OMERI01G36620, OMERI02G22560, OMERI02G01720, OMERI03G08930, OMERI07G20170, OMERI06G22560, OMERI10G06010, OMERI01G19290, OMERI03G35250, OMERI09G07260, NCRNA_6724, OMERI10G03340, OMERI09G02440, OMERI02G29030, OMERI04G09620, OMERI02G05260, OMERI06G22860, OMERI06G12090,
OMERI01G20580, OMERI06G19470, OMERI03G27550, OMERI07G17510, OMERI04G23160, OMERI07G05080, OMERI10G11980, OMERI12G10370, OMERI10G13070, OMERI04G08050, OMERI03G24350, OMERI08G03970, OMERI05G10000, OMERI12G02910, OMERI08G01260, OMERI06G28180, OMERI01G32180, OMERI08G12210, OMERI05G08460, OMERI01G06060, OMERI02G02730, OMERI04G19450, OMERI04G21580, OMERI01G19500, OMERI05G18710,
OMERI02G10180, OMERI07G03500, OMERI11G05130, OMERI07G04250, OMERI01G10910, OMERI05G06480, OMERI03G25300, OMERI11G19060, OMERI02G20810, OMERI12G14460, OMERI02G24450, OMERI01G21450, OMERI02G21370, OMERI04G21950, OMERI06G00150, OMERI02G26530, OMERI03G08430, OMERI05G18120, OMERI01G01820, OMERI03G29890, OMERI02G20360, OMERI11G10560, OMERI05G18660, OMERI07G22530, OMERI02G05440,
OMERI03G04490, OMERI06G17320, OMERI01G19750, OMERI06G19280, NCRNA_924, OMERI10G12830, OMERI01G18760, OMERI07G09650, OMERI06G01320, OMERI03G33500, OMERI09G04060, OMERI07G09760, OMERI11G06920, OMERI11G04190, OMERI12G10610, OMERI03G19480, OMERI08G18220, OMERI03G21000, OMERI02G20280, OMERI05G23880, OMERI03G10680, OMERI01G12880, OMERI05G20540, OMERI01G09830, OMERI02G08140,
OMERI06G01710, OMERI02G22010, NCRNA_402, OMERI07G03570, OMERI01G16540, OMERI06G00970, OMERI09G03770, OMERI03G37960, OMERI07G14140, OMERI03G38320, OMERI04G25380, OMERI09G03180, OMERI08G15120, OMERI06G05810, OMERI03G32800, OMERI02G16080, OMERI03G29330, OMERI10G07600, OMERI06G05960, OMERI03G00780, OMERI10G12000, OMERI07G09770, OMERI02G05740, OMERI04G13210, OMERI12G04220,
OMERI08G11490, OMERI08G04530, OMERI01G40090, OMERI01G11850, TRNA_217, OMERI01G29910, OMERI07G00040, OMERI02G13710, OMERI10G08420, OMERI09G03610, OMERI06G01360, OMERI04G07310, OMERI05G14210, OMERI01G07980, OMERI01G14730, OMERI10G08260, OMERI03G26050, OMERI01G03960, OMERI06G20110, OMERI01G15600, OMERI02G11910, OMERI08G18830, OMERI07G05170, OMERI08G11680, OMERI06G17130,
OMERI10G07230, OMERI01G06590, OMERI07G00080, OMERI01G30610, OMERI07G20740, OMERI01G30600, OMERI03G16320, OMERI12G05300, OMERI01G06440, OMERI10G10680, OMERI11G04920, OMERI11G08500, OMERI05G18220, OMERI07G22040, OMERI02G14170, OMERI03G00520, OMERI03G33780, OMERI06G01330, OMERI01G23020, OMERI05G21380, OMERI06G26370, OMERI05G22800, OMERI03G02610, OMERI05G22680, OMERI05G19900,
OMERI09G02710, OMERI03G07790, OMERI01G02980, OMERI04G15480, OMERI05G06140, OMERI05G19080, OMERI12G08920, OMERI02G32870, OMERI01G14110, OMERI10G06920, OMERI03G18140, OMERI07G20100, OMERI05G06980, OMERI04G02860, OMERI05G00100, OMERI02G25750, OMERI08G15230, OMERI04G26210, OMERI03G09630, OMERI03G33980, OMERI01G18750, OMERI06G12730, OMERI07G19640, OMERI09G10070, OMERI10G12110,
OMERI10G14910, OMERI02G08930, OMERI06G16640, OMERI07G12890, OMERI03G11860, OMERI03G36200, OMERI06G03680, OMERI12G11310, OMERI10G05590, OMERI03G13110, OMERI06G11010, OMERI01G40300, OMERI03G01080, OMERI05G10550, OMERI02G35240, OMERI01G32970, NCRNA_315, OMERI09G01980, OMERI07G07530, OMERI02G19810, OMERI01G21570, OMERI12G07660, OMERI03G12630, OMERI03G09810, OMERI10G08120,
OMERI06G02480, OMERI06G23860, OMERI03G13080, OMERI06G21800, OMERI07G20890, OMERI04G17390, OMERI02G35470, OMERI04G10200, OMERI01G35030, OMERI09G01650, OMERI02G11430, OMERI01G10550, OMERI01G02940, OMERI03G00920, OMERI01G31580, OMERI07G17070, OMERI12G09310, OMERI05G21000, OMERI08G13480, OMERI01G41220, OMERI11G11540, OMERI09G05970, OMERI01G00410, OMERI02G29470, OMERI07G05060,
OMERI02G20520, OMERI01G26180, OMERI05G00960, OMERI03G10150, OMERI06G11030, OMERI06G01050, OMERI06G25160, OMERI12G04790, OMERI06G06720, OMERI11G03210, OMERI09G09560, OMERI01G18310, OMERI09G04740, OMERI06G09480, OMERI10G04810, OMERI10G02960, NCRNA_1886, OMERI05G22600, OMERI02G06680, OMERI01G16990, OMERI09G00690, OMERI07G01480, OMERI05G23510, OMERI06G04550, OMERI01G07670,
OMERI02G06840, OMERI01G02650, OMERI12G00190, OMERI07G01360, OMERI05G22000, OMERI06G06530, OMERI09G12340, OMERI12G14370, OMERI03G23390, OMERI01G34020, OMERI04G05000, OMERI02G15370, OMERI12G04770, OMERI12G02050, OMERI09G09030, OMERI12G00560, OMERI12G02390, OMERI03G31440, OMERI03G11970, OMERI07G21660, OMERI02G18500, OMERI04G11280, OMERI11G08810, OMERI06G22480, OMERI06G21390,
OMERI05G12650, OMERI03G07120, OMERI04G00280, OMERI02G19710, OMERI11G14230, OMERI11G07890, OMERI01G09560, OMERI02G17820, OMERI03G23520, OMERI07G16660, OMERI04G22290, OMERI02G27890, OMERI09G07270, OMERI01G42070, OMERI05G05180, OMERI05G09110, OMERI01G26940, OMERI02G16930, OMERI01G19520, OMERI04G03450, OMERI07G04270, OMERI03G06070, OMERI06G05580, OMERI06G11430, OMERI09G14420,
OMERI04G23830, OMERI06G05120, OMERI01G00470, TRNA_366, OMERI01G40930, OMERI11G05980, OMERI09G05170, OMERI07G14320, OMERI07G06720, OMERI08G00010, OMERI03G16630, OMERI02G26870, OMERI01G40600, OMERI05G11570, OMERI03G07430, OMERI05G23680, OMERI06G11360, OMERI02G12440, OMERI03G19360, OMERI09G08550, NCRNA_7121, OMERI05G20470, OMERI09G10260, OMERI01G20350, OMERI06G06240,
TRNA_352, OMERI12G05180, OMERI12G14500, OMERI01G36610, OMERI11G00530, OMERI01G03630, OMERI03G08660, OMERI02G03800, OMERI06G18550, OMERI05G02920, OMERI06G18260, OMERI02G35520, OMERI05G01170, OMERI01G12990, OMERI09G06710, OMERI07G11260, OMERI08G00070, OMERI03G15040, OMERI04G03930, OMERI02G34420, OMERI01G34170, OMERI05G11120, OMERI01G37570, OMERI04G00100, RBCS,
OMERI09G00390, OMERI09G07940, OMERI10G12820, OMERI02G22200, OMERI01G12450, OMERI03G31000, OMERI03G18030, OMERI08G12240, OMERI04G04990, OMERI08G00320, OMERI12G15120, OMERI06G19230, OMERI05G15430, OMERI09G10320, OMERI02G04680, OMERI04G25950, OMERI04G09270, OMERI01G17600, OMERI07G14650, OMERI12G03370, OMERI07G10760, OMERI02G24810, OMERI08G07250, OMERI11G05790, OMERI12G10040,
OMERI05G10330, OMERI03G02960, OMERI01G06250, OMERI08G08480, OMERI04G09150, OMERI01G36860, OMERI05G03620, OMERI03G17800, OMERI04G06970, OMERI10G07690, OMERI03G27410, OMERI12G06760, OMERI11G11430, OMERI03G10160, OMERI02G18640, OMERI11G03350, OMERI01G36600, OMERI05G13150, OMERI03G34330, OMERI07G11840, OMERI03G06560, OMERI08G12670, OMERI09G13560, OMERI09G11540, OMERI07G16500,
OMERI01G36830, OMERI01G35540, OMERI03G11520, OMERI02G04860, OMERI02G10570, OMERI03G32900, OMERI06G11920, OMERI08G16910, OMERI03G33880, OMERI09G02500, OMERI05G10420, OMERI01G16080, OMERI01G01980, OMERI05G11380, OMERI03G21120, OMERI07G04190, OMERI03G19970, OMERI03G01950, OMERI02G07840, OMERI02G09420, OMERI01G40260, OMERI12G14360, OMERI02G33530, OMERI01G34900, OMERI04G21000,
OMERI04G00040, OMERI02G36000, OMERI03G00750, OMERI01G39860, OMERI04G10050, OMERI08G08590, OMERI09G01200, OMERI06G27870, OMERI02G03480, OMERI05G11470, OMERI02G36290, OMERI02G34310, OMERI03G11000, OMERI06G20510, OMERI10G13720, OMERI01G32000, OMERI08G12230, OMERI06G14040, OMERI03G23540, OMERI03G05840, OMERI03G30850, OMERI03G37340, OMERI11G06840, OMERI09G11530, OMERI07G12910,
OMERI02G00930, OMERI02G14040, OMERI08G04480, OMERI02G12760, OMERI10G05910, OMERI01G05480, OMERI02G07180, OMERI08G18240, OMERI03G21060, OMERI11G15760, OMERI08G15690, OMERI02G02570, OMERI07G00950, OMERI03G07590, OMERI01G00430, OMERI12G14320, OMERI07G20720, OMERI06G26840, OMERI08G12260, OMERI02G10790, OMERI01G37810, OMERI11G14480, OMERI08G00940, OMERI01G35830, OMERI09G13740,
OMERI02G06940, OMERI01G07750, OMERI02G14780, OMERI06G01950, OMERI09G04860, OMERI06G08140, OMERI09G04580, OMERI06G17910, OMERI11G15390, OMERI01G00330, OMERI02G35050, OMERI01G28250, OMERI08G16690, OMERI03G12940, OMERI11G09550, OMERI11G00930, OMERI01G31900, OMERI03G34030, OMERI04G11950, OMERI06G24360, OMERI09G14350, OMERI12G13700, NCRNA_747, OMERI03G34200, OMERI03G02680,
OMERI02G35880, OMERI11G17000, OMERI12G14970, OMERI01G39280, OMERI06G06050, OMERI10G06320, OMERI03G38130, OMERI03G02320, OMERI04G11170, NCRNA_877, OMERI06G16980, OMERI04G08900, OMERI05G23070, OMERI11G12580, OMERI02G17260, OMERI05G24050, OMERI10G11680, OMERI07G07560, OMERI12G11590, OMERI05G09890, OMERI07G02230, OMERI02G33320, OMERI02G06280, OMERI03G16690, OMERI02G05750,
OMERI06G24600, OMERI11G04720, OMERI03G26260, OMERI03G13050, OMERI01G13900, OMERI03G17760, OMERI08G11210, OMERI12G07830, OMERI03G13100, OMERI12G14550, OMERI03G32170, OMERI03G32090, OMERI08G02590, OMERI01G36780, OMERI04G12040, OMERI01G10120, OMERI09G11800, OMERI08G00260, OMERI01G08060, OMERI05G23840, OMERI06G25450, OMERI02G35360, OMERI07G06070, OMERI03G37870, OMERI03G32850,
OMERI07G07360, OMERI11G05670, OMERI02G29780, OMERI03G19280, OMERI03G35700, OMERI07G19180, OMERI03G15630, OMERI04G15660, NCRNA_1210, OMERI01G27180, OMERI10G05870, OMERI07G11500, OMERI12G10140, OMERI05G15480, OMERI07G06100, OMERI04G14400, OMERI08G07770, OMERI05G02430, OMERI04G07920, OMERI11G00450, OMERI04G24070, OMERI01G09570, OMERI01G40580, OMERI07G12870, NCRNA_459,
OMERI01G01710, OMERI03G18990, OMERI06G25360, OMERI12G01770, OMERI06G16100, OMERI01G31590, OMERI05G03350, OMERI09G06750, OMERI03G28300, OMERI06G15060, OMERI01G06600, OMERI04G05260, OMERI06G11750, OMERI08G00900, OMERI08G12720, OMERI09G09150, OMERI09G03050, OMERI05G00770, OMERI06G24860, OMERI07G16000, OMERI02G18570, OMERI04G14570, OMERI03G06220, OMERI08G00140, OMERI06G04570,
OMERI05G19260, OMERI02G31570, OMERI05G10640, OMERI04G16790, OMERI01G40520, OMERI01G09210, OMERI06G04980, OMERI05G17310, OMERI01G41890, OMERI01G05980, OMERI06G27740, OMERI01G23790, OMERI09G02590, OMERI08G10460, NCRNA_396, OMERI05G06440, OMERI11G03020, OMERI06G23760, OMERI02G31290, OMERI04G14730, NCRNA_876, OMERI07G05130, OMERI01G10360, OMERI10G00850, OMERI10G13270,
OMERI03G35680, OMERI07G16540, OMERI03G00510, OMERI02G14270, OMERI05G13280, OMERI01G18350, OMERI08G17820, OMERI04G15650, OMERI03G22520, OMERI02G01130, OMERI01G17990, OMERI11G15340, OMERI12G12150, OMERI05G23000, OMERI11G17330, OMERI08G01180, OMERI06G00430, NCRNA_6704, OMERI03G27620, OMERI09G06060, OMERI06G19730, OMERI03G22500, OMERI04G04870, OMERI12G11100, NCRNA_2105,
OMERI05G05470, OMERI05G16270, OMERI02G30200, OMERI03G22950, OMERI05G09840, OMERI02G12560, OMERI05G06710, OMERI04G07320, OMERI01G03760, OMERI11G12880, OMERI12G14020, OMERI10G01450, OMERI07G04390, OMERI10G12010, OMERI10G11380, OMERI02G19770, OMERI03G35140, OMERI04G02940, OMERI07G06690, OMERI07G00760, OMERI12G04250, OMERI09G03520, OMERI01G25470, OMERI10G02750, OMERI02G22970,
OMERI02G06110, OMERI08G02620, OMERI05G03790, OMERI01G09440, OMERI04G11780, OMERI05G11350, OMERI02G09150, OMERI10G12190, OMERI03G32690, OMERI02G29180, OMERI12G08450, OMERI02G00040, OMERI01G31390, OMERI02G07190, OMERI07G08320, OMERI07G04850, OMERI05G12740, OMERI04G19340, OMERI06G11140, OMERI09G08030, OMERI02G24760, OMERI09G03490, OMERI01G36870, NCRNA_413, OMERI02G19050,
OMERI11G11040, OMERI01G41490, OMERI07G18170, OMERI06G00210, OMERI11G07610, OMERI03G05550, OMERI06G15840, OMERI05G06950, OMERI05G02740, OMERI04G18390, OMERI02G17210, OMERI02G26190, OMERI04G20640, OMERI01G10210, OMERI07G22380, OMERI07G13960, OMERI04G15260, OMERI07G19710, OMERI04G14190, OMERI01G39620, OMERI05G13050, OMERI02G12620, OMERI11G16190, OMERI06G17790, OMERI06G27450,
OMERI01G16900, OMERI05G19950, OMERI02G25390, OMERI01G36390, OMERI06G25530, OMERI12G13080, OMERI06G08650, OMERI09G08410, OMERI03G37240, OMERI10G05940, OMERI03G34420, OMERI02G19750, OMERI11G14540, OMERI11G01600, OMERI08G01480, OMERI03G08070, OMERI01G31340, OMERI05G17740, OMERI12G13760, OMERI05G07140, OMERI08G00210, OMERI03G30540, OMERI06G04890, OMERI01G32630, OMERI04G06650,
OMERI08G10910, OMERI05G18630, OMERI06G25120, OMERI11G03690, OMERI02G08840, OMERI07G02010, OMERI04G23080, OMERI01G20870, OMERI06G04300, OMERI01G24980, OMERI09G12120, OMERI11G17430, OMERI01G04790, OMERI02G23420, OMERI01G36070, OMERI10G03090, OMERI09G03580, OMERI12G15130, OMERI02G33120, OMERI03G14900, OMERI06G25050, OMERI11G01240, OMERI02G12070, OMERI07G14780, OMERI07G02020,
OMERI04G16670, OMERI12G04510, OMERI03G26150, OMERI01G05580, OMERI08G15530, OMERI11G07440, OMERI01G05620, OMERI01G39920, OMERI02G32360, OMERI07G18010, OMERI05G01260, OMERI05G14660, OMERI02G08940, OMERI04G15460, OMERI03G00090, OMERI02G11850, OMERI01G10730, OMERI12G06940, OMERI12G05270, OMERI03G13490, OMERI11G03240, OMERI11G07900, OMERI11G17580, OMERI02G12080, OMERI02G30660,
OMERI07G14090, OMERI06G19010, OMERI08G07640, OMERI07G02710, OMERI03G22390, OMERI05G15500, OMERI11G02710, OMERI02G03280, OMERI11G14830, OMERI12G08700, OMERI12G03980, OMERI06G02750, OMERI01G26240, OMERI09G14300, OMERI02G27730, OMERI01G09220, OMERI07G05860, OMERI07G17480, OMERI09G09710, OMERI07G04980, OMERI10G05890, OMERI08G02290, OMERI11G06010, OMERI01G03750, NCRNA_985,
OMERI07G08250, OMERI06G17430, OMERI01G10040, OMERI08G05210, OMERI02G03150, NCRNA_772, OMERI09G10910, OMERI02G00660, OMERI01G20700, OMERI04G22920, OMERI06G18520, OMERI02G22000, OMERI01G03570, OMERI03G08210, OMERI07G19890, OMERI08G11730, OMERI02G26400, OMERI02G15770, OMERI06G18080, OMERI01G06580, OMERI09G11320, OMERI02G26760, OMERI03G17120, OMERI03G36990, OMERI05G04510,
OMERI02G03110, OMERI07G00960, OMERI02G23930, OMERI09G06180, OMERI11G01720, OMERI05G15690, OMERI02G28390, OMERI01G00380, OMERI05G05080, OMERI03G19210, OMERI11G15190, OMERI01G03640, OMERI08G05060, OMERI02G11080, OMERI03G36890, OMERI03G29620, OMERI03G05100, OMERI05G16290, OMERI01G07180, OMERI04G04840, OMERI03G34720, OMERI01G19060, OMERI03G37210, OMERI04G08930, OMERI06G03660,
OMERI08G01830, OMERI12G13000, OMERI03G34700, OMERI06G18110, OMERI06G12520, NCRNA_829, OMERI03G16570, OMERI11G14330, OMERI08G13390, OMERI12G04950, OMERI03G27010, OMERI10G08270, OMERI11G17740, NCRNA_1705, OMERI07G04510, OMERI02G33590, OMERI02G13970, OMERI03G10170, OMERI10G14410, OMERI01G34740, OMERI10G14210, OMERI01G23160, OMERI05G12070, OMERI05G09200, OMERI02G20660,
OMERI08G18110, OMERI03G14180, OMERI04G08940, OMERI03G14910, OMERI10G14010, OMERI01G20270, OMERI04G18750, OMERI03G38140, OMERI12G14980, OMERI01G11430, OMERI07G08220, OMERI12G11170, OMERI12G11600, OMERI08G01960, OMERI06G17380, OMERI01G31870, OMERI12G02920, OMERI01G18080, OMERI03G03780, OMERI07G01920, OMERI02G03750, OMERI02G15270, OMERI07G03110, OMERI02G25880, OMERI03G35670,
OMERI01G21110, OMERI08G15900, OMERI01G25780, OMERI11G16040, OMERI05G14290, OMERI12G04800, NCRNA_37, OMERI01G17850, OMERI01G05650, OMERI02G13890, OMERI06G03590, OMERI06G25680, OMERI03G13270, OMERI09G01790, OMERI07G14510, OMERI10G11540, OMERI05G21370, OMERI02G35990, OMERI06G08410, OMERI03G30520, OMERI02G34980, OMERI08G08710, OMERI03G12050, OMERI09G12790, OMERI02G18210,
OMERI01G08160, OMERI02G08810, OMERI03G09280, OMERI09G13470, OMERI01G24830, OMERI03G01520, OMERI10G13560, OMERI02G33180, OMERI05G04820, OMERI09G00060, OMERI07G05650, OMERI02G34800, OMERI03G23150, OMERI07G01450, OMERI06G15480, OMERI12G00370, OMERI09G05440, OMERI10G14950, OMERI01G35660, OMERI11G01050, OMERI12G03530, OMERI06G22060, OMERI03G03530, OMERI07G01870, OMERI09G12870,
OMERI05G24010, OMERI07G16950, OMERI07G18240, OMERI05G08920, OMERI09G13660, OMERI06G17390, OMERI01G33950, OMERI08G03760, OMERI11G10860, OMERI10G01900, OMERI08G14720, NCRNA_828, OMERI07G12520, OMERI05G23370, OMERI10G09240, OMERI01G13030, OMERI07G12260, OMERI03G37920, OMERI05G17750, OMERI05G10970, OMERI04G08740, OMERI01G23170, OMERI08G13980, OMERI07G04680, OMERI02G14670,
OMERI04G02090, OMERI01G26680, OMERI07G18550, OMERI09G04270, OMERI07G14910, OMERI01G20190, OMERI06G17010, OMERI07G11720, OMERI06G28020, OMERI11G09480, OMERI11G10870, OMERI01G09040, OMERI10G08100, OMERI07G04860, OMERI01G38670, OMERI02G33480, OMERI04G01290, OMERI07G18730, OMERI03G20470, OMERI01G12870, OMERI01G32040, OMERI02G07450, NCRNA_891, OMERI06G19750, OMERI11G13210,
OMERI09G03740, OMERI02G20690, OMERI04G02850, OMERI04G18080, OMERI11G11990, OMERI12G10230, OMERI06G21880, OMERI05G04090, OMERI09G04440, OMERI08G07970, OMERI06G27160, OMERI06G06600, OMERI06G21590, OMERI07G07950, OMERI06G22160, OMERI10G00770, OMERI04G11560, OMERI04G09810, OMERI06G11830, OMERI02G13740, OMERI07G07930, OMERI04G00480, OMERI03G36020, OMERI01G12310, OMERI01G01650,
OMERI09G12420, OMERI04G15200, OMERI02G04910, OMERI10G12530, OMERI07G03140, OMERI12G10770, OMERI03G07080, OMERI07G20460, OMERI01G41640, OMERI05G09870, OMERI02G15120, OMERI03G33430, OMERI05G09850, OMERI05G12920, OMERI01G37580, OMERI08G00610, OMERI12G01920, OMERI02G11600, NCRNA_1160, OMERI11G12870, OMERI07G08890, OMERI10G09000, OMERI08G01510, OMERI02G21290, OMERI11G10060,
OMERI02G34210, OMERI07G19980, OMERI07G02110, OMERI09G10330, OMERI03G05600, OMERI10G01730, OMERI03G15490, OMERI07G04440, OMERI05G07500, OMERI08G01120, OMERI02G28910, OMERI05G21560, OMERI12G09510, OMERI03G28330, OMERI06G02270, OMERI03G26200, OMERI02G05890, OMERI12G13250, OMERI06G10460, OMERI03G13140, OMERI08G07630, OMERI05G23410, OMERI02G02320, OMERI06G26770, OMERI01G05910,
OMERI05G21240, OMERI01G41800, NCRNA_6745, OMERI08G02530, OMERI02G03160, OMERI12G07520, OMERI02G08850, OMERI03G27190, OMERI11G18870, OMERI01G12030, OMERI07G17250, OMERI11G11610, OMERI02G01080, OMERI01G16360, OMERI09G00620, OMERI05G06900, OMERI10G12080, OMERI04G21560, OMERI02G11110, OMERI05G07010, OMERI07G17080, OMERI01G21900, OMERI01G11550, OMERI10G03400, OMERI07G08530,
OMERI03G34130, OMERI07G00910, OMERI02G08520, OMERI01G01780, OMERI03G11360, OMERI10G10650, OMERI12G01160, OMERI07G12080, OMERI03G31190, OMERI02G10920, OMERI04G08250, OMERI06G12370, OMERI01G06260, OMERI03G00910, OMERI01G37640, OMERI05G18970, OMERI01G37920, OMERI11G09010, OMERI08G18130, OMERI05G04220, OMERI03G22460, OMERI03G27580, OMERI07G08990, OMERI05G04370, OMERI10G07750
